Carbohydrate-active enzymes of one genome, by CAZy family (locus or protein name [GenBank protein]).
Glycoside Hydrolases (GH) in 26 proteins; GlycosylTransferases (GT) in 45 proteins; Carbohydrate Esterases (CE) in 3 proteins; Carbohydrate-Binding Modules (CBM) in 5 proteins

GH1
  LPB142_09170 [AOZ69460.1]
GH3
  LPB142_10805 [AOZ69747.1]
GH13
  LPB142_09340 [AOZ70987.1]
  LPB142_09195 [AOZ69464.1]
GH23
  LPB142_09480 [AOZ69514.1]
  LPB142_00570 [AOZ67998.1]
  LPB142_17040 [AOZ71187.1]
  LPB142_17015 [AOZ71183.1]
  LPB142_04290 [AOZ68632.1]
  LPB142_13585 [AOZ70223.1]
  LPB142_17655 [AOZ71283.1]
  LPB142_02630 [AOZ68344.1]
  LPB142_17675 [AOZ71385.1]
GH24
  LPB142_16370 [AOZ70711.1]
GH25
  LPB142_03925 [AOZ70870.1]
GH26
  LPB142_07180 (fragment) [AOZ69132.1]
GH102
  LPB142_00410 [AOZ67970.1]
GH103
  LPB142_01850 [AOZ68206.1]
  LPB142_16700 [AOZ70759.1]
GH108
  LPB142_03595 [AOZ68511.1]
GH186
  LPB142_02595 [AOZ68338.1]
GHnc
  LPB142_02130 [AOZ68258.1]
  LPB142_00280 [AOZ67948.1]
  LPB142_08020 [AOZ69272.1]
GT2
  LPB142_07715 [AOZ70949.1]
  LPB142_16250 [AOZ70693.1]
  LPB142_02605 [AOZ68340.1]
  LPB142_01465 [AOZ68139.1]
  LPB142_01355 [AOZ68122.1]
  LPB142_13920 [AOZ71086.1]
  LPB142_12845 [AOZ71065.1]
  LPB142_02060 [AOZ68244.1]
  LPB142_16265 [AOZ71136.1]
GT2+GT4
  LPB142_01180 [AOZ68097.1]
GT4
  LPB142_16225 [AOZ70688.1]
  LPB142_08290 [AOZ70963.1]
  LPB142_12475 [AOZ71059.1]
  LPB142_14960 [AOZ70472.1]
  LPB142_08245 [AOZ69306.1]
  LPB142_01325 [AOZ68116.1]
  LPB142_14740 [AOZ70432.1]
  LPB142_16245 [AOZ70692.1]
  LPB142_16240 [AOZ70691.1]
  LPB142_01450 [AOZ70812.1]
  LPB142_08250 [AOZ69307.1]
GT5
  LPB142_09320 [AOZ69487.1]
GT14
  LPB142_15070 [AOZ70491.1]
  LPB142_01440 [AOZ68136.1]
GT19
  LPB142_08940 [AOZ70977.1]
GT20
  LPB142_01560 [AOZ68154.1]
GT21
  LPB142_07725 [AOZ69219.1]
GT25
  LPB142_02070 [AOZ68246.1]
GT28
  LPB142_11115 [AOZ69802.1]
GT30
  LPB142_03625 [AOZ70862.1]
  LPB142_01770 [AOZ68191.1]
GT32
  LPB142_10390 [AOZ69675.1]
GT35
  LPB142_09335 [AOZ69489.1]
GT51
  LPB142_10650 [AOZ69719.1]
  LPB142_14340 [AOZ70356.1]
  LPB142_16675 [AOZ70757.1]
GT94
  LPB142_08265 [AOZ69310.1]
GT107+GT107
  LPB142_13430 [AOZ70195.1]
GT119
  LPB142_04475 [AOZ68663.1]
  LPB142_11120 [AOZ69803.1]
GTnc
  LPB142_14955 [AOZ70471.1]
  LPB142_10335 [AOZ69664.1]
  LPB142_01445 [AOZ70811.1]
  LPB142_10385 [AOZ69674.1]
CE4
  LPB142_11630 [AOZ69892.1]
CE9
  LPB142_14305 [AOZ70349.1]
CE11
  LPB142_11070 [AOZ71024.1]
CBM48+GH13
  LPB142_09330 [AOZ70986.1]
  LPB142_09315 [AOZ69486.1]
CBM50
  LPB142_06550 [AOZ70927.1]
  LPB142_15360 [AOZ70542.1]
  LPB142_06455 [AOZ69005.1]

The entry described above is Rhodobacter xanthinilyticus LPB0142.